A KEGG organism pathway
Organism: Pyricularia grisea (Eukaryotes > Fungi > Ascomycetes > Sordariomycetes)
Derived from the reference map by orthology, which does not show that the pathway is active here.

[Reaction sequence 1]
1) Acetyl-CoA <=> Acetoacetyl-CoA. 2 Acetyl-CoA <=> CoA + Acetoacetyl-CoA (R00238, EC 2.3.1.9). Catalysed by acetyl-CoA C-acetyltransferase: PgNI_00384, PgNI_03740.
2) Acetoacetyl-CoA + Acetyl-CoA => (S)-3-Hydroxy-3-methylglutaryl-CoA. (S)-3-Hydroxy-3-methylglutaryl-CoA + CoA <=> Acetyl-CoA + H2O + Acetoacetyl-CoA (R01978, EC 2.3.3.10). Catalysed by hydroxymethylglutaryl-CoA synthase: PgNI_08219.
3) (S)-3-Hydroxy-3-methylglutaryl-CoA => (R)-Mevalonate. (R)-Mevalonate + CoA + 2 NADP+ <=> (S)-3-Hydroxy-3-methylglutaryl-CoA + 2 NADPH + 2 H+ (R02082, EC 1.1.1.34). Catalysed by hydroxymethylglutaryl-CoA reductase (NADPH): PgNI_04424.
4) (R)-Mevalonate => (R)-5-Phosphomevalonate. ATP + (R)-Mevalonate <=> ADP + (R)-5-Phosphomevalonate (R02245, EC 2.7.1.36). Catalysed by mevalonate kinase: PgNI_06030.
5) (R)-5-Phosphomevalonate => (R)-5-Diphosphomevalonate. ATP + (R)-5-Phosphomevalonate <=> ADP + (R)-5-Diphosphomevalonate (R03245, EC 2.7.4.2). Catalysed by phosphomevalonate kinase: PgNI_02194.
6) (R)-5-Diphosphomevalonate => Isopentenyl diphosphate. ATP + (R)-5-Diphosphomevalonate <=> ADP + Orthophosphate + Isopentenyl diphosphate + CO2 (R01121, EC 4.1.1.33). Catalysed by diphosphomevalonate decarboxylase: PgNI_11951.
7) Isopentenyl diphosphate <=> Dimethylallyl diphosphate (R01123, EC 5.3.3.2). Catalysed by isopentenyl-diphosphate Delta-isomerase: PgNI_07530.

[Reaction sequence 2]
1) Dimethylallyl diphosphate + Isopentenyl diphosphate => Geranyl diphosphate. Dimethylallyl diphosphate + Isopentenyl diphosphate <=> Diphosphate + Geranyl diphosphate (R01658, EC 2.5.1.1). Catalysed by farnesyl diphosphate synthase: PgNI_02774; geranylgeranyl diphosphate synthase, type III: PgNI_08547.
2) Geranyl diphosphate + Isopentenyl diphosphate => trans,trans-Farnesyl diphosphate. Geranyl diphosphate + Isopentenyl diphosphate <=> Diphosphate + trans,trans-Farnesyl diphosphate (R02003, EC 2.5.1.10). Catalysed by farnesyl diphosphate synthase: PgNI_02774; geranylgeranyl diphosphate synthase, type III: PgNI_08547.
3) trans,trans-Farnesyl diphosphate + Isopentenyl diphosphate => Geranylgeranyl diphosphate. trans,trans-Farnesyl diphosphate + Isopentenyl diphosphate <=> Diphosphate + Geranylgeranyl diphosphate (R02061, EC 2.5.1.29). Catalysed by geranylgeranyl diphosphate synthase, type III: PgNI_08547.

[Further reactions]
  trans,trans-Farnesyl diphosphate => ditrans,polycis-Polyprenyl diphosphate. trans,trans-Farnesyl diphosphate + n Isopentenyl diphosphate <=> ditrans,polycis-Polyprenyl diphosphate + n Diphosphate (R05556, EC 2.5.1.87). Catalysed by ditrans,polycis-polyprenyl diphosphate synthase: PgNI_06979; dehydrodolichyl diphosphate syntase complex subunit NUS1: PgNI_02982.
  trans,trans-Farnesyl diphosphate => all-trans-Hexaprenyl diphosphate. trans,trans-Farnesyl diphosphate + 3 Isopentenyl diphosphate <=> all-trans-Hexaprenyl diphosphate + 3 Diphosphate (R09245, EC 2.5.1.83). Catalysed by hexaprenyl diphosphate synthase: PgNI_00709.
  trans,trans-Farnesyl diphosphate => S-Farnesyl protein. trans,trans-Farnesyl diphosphate + Protein-cysteine <=> S-Farnesyl protein + Diphosphate (R09844, EC 2.5.1.58). Catalysed by protein farnesyltransferase subunit beta: PgNI_04205.
  S-Farnesyl protein => Protein C-terminal S-farnesyl-L-cysteine. S-Farnesyl protein + H2O <=> Protein C-terminal S-farnesyl-L-cysteine + Peptide (R09845, EC 3.4.24.84). Catalysed by STE24 endopeptidase: PgNI_06035; intramembrane prenyl-peptidase: PgNI_04553.
  Protein C-terminal S-farnesyl-L-cysteine => Protein C-terminal S-farnesyl-L-cysteine methyl ester. S-Adenosyl-L-methionine + Protein C-terminal S-farnesyl-L-cysteine <=> S-Adenosyl-L-homocysteine + Protein C-terminal S-farnesyl-L-cysteine methyl ester (R04496, EC 2.1.1.100). Catalysed by protein-S-isoprenylcysteine O-methyltransferase: PgNI_09382.
  Farnesylcysteine => 2-trans,6-trans-Farnesal. Farnesylcysteine + Oxygen + H2O <=> 2-trans,6-trans-Farnesal + L-Cysteine + Hydrogen peroxide (R09562, EC 1.8.3.5, 1.8.3.6). Catalysed by prenylcysteine oxidase / farnesylcysteine lyase: PgNI_07087.
  Geranylgeranyl diphosphate => all-trans-Hexaprenyl diphosphate. Geranylgeranyl diphosphate + 2 Isopentenyl diphosphate <=> all-trans-Hexaprenyl diphosphate + 2 Diphosphate (R09246, EC 2.5.1.82). Catalysed by hexaprenyl diphosphate synthase: PgNI_00709.

The pathway described above: Terpenoid backbone biosynthesis - Pyricularia grisea
KEGG pathway pgri00900
Class: Metabolism > Metabolism of terpenoids and polyketides

[Modules complete in this genome]
  C10-C20 isoprenoid biosynthesis, non-plant eukaryotes (M00367)
  C5 isoprenoid biosynthesis, mevalonate pathway (M00095)
